Sulfur metabolism in Uliginosibacterium gangwonense DSM 18521
Subsystem of EMBL GEMs Uliginosibacterium gangwonense DSM 18521, a genome-scale metabolic model of Uliginosibacterium gangwonense DSM 18521. It holds 5 reactions and 4 genes.
The model file names no subsystems; reactions are grouped by the subsystem or pathway that their identifiers have in BiGG, VMH, KEGG or MetaCyc, so a group may be only a fragment of its pathway.

1. Adenosine 5'-phosphosulfate reductase;, EC 1.8.4.10
   Adenosine 5'-phosphosulfate + Reduced thioredoxin => AMP + 2 H+ + Sulfite + Oxidized thioredoxin  (cytosol)
   Genes: WP_018604530.1

2. Sulfite reductase (NADPH2), EC 1.8.1.2
   5 H+ + 3 Nicotinamide adenine dinucleotide phosphate - reduced + Sulfite => 3 H2O + Hydrogen sulfide + 3 Nicotinamide adenine dinucleotide phosphate  (cytosol)
   Genes: WP_018604533.1 and WP_018605785.1

3. Thiosulfate Reductase, EC 2.8.1.3
   2 Reduced glutathione + Thiosulfate <=> Oxidized glutathione + Hydrogen sulfide + Sulfite  (cytosol)

4. FMNH2 dependent monooxygenase
   Reduced FMN + O2 + Taurine => Aminoacetaldehyde + FMN + H+ + H2O + Sulfite  (cytosol)
   Genes: WP_018608833.1

5. Metanesulfonate reductase  NADPH2, EC 1.8.2.2
   3 H2O + 3 Nicotinamide adenine dinucleotide phosphate + Methanethiol <=> 4 H+ + Methanesulfonate + 3 Nicotinamide adenine dinucleotide phosphate - reduced  (cytosol)